NAD(+) biosynthesis in Halomonas daqiaonensis

Class: Cofactor biosynthesis. Proteins placed by automatic annotation (unreviewed entries).

Sub-pathway: iminoaspartate from L-aspartate (oxidase route)
Step 1 of 1: L-aspartate oxidase (EC 1.4.3.16). Genes: SAMN04488129_11079 (A0A1H7QDJ1)
  L-aspartate + O2 = iminosuccinate + H2O2 [RHEA:25876]

Sub-pathway: nicotinate D-ribonucleotide from nicotinate
Step 1 of 1: nicotinate phosphoribosyltransferase (EC 6.3.4.21). Genes: SAMN04488129_10660 (A0A1H7LSU5)
  5-phospho-alpha-D-ribose 1-diphosphate + nicotinate + ATP + H2O = nicotinate beta-D-ribonucleotide + ADP + phosphate + diphosphate [RHEA:36163]

Sub-pathway: nicotinate D-ribonucleotide from quinolinate
Step 1 of 1: nicotinate-nucleotide diphosphorylase (carboxylating) (EC 2.4.2.19). Genes: SAMN04488129_10785 (A0A1H7MVL7)
  nicotinate beta-D-ribonucleotide + CO2 + diphosphate = quinolinate + 5-phospho-alpha-D-ribose 1-diphosphate + 2 H(+) [RHEA:12733]

Sub-pathway: deamido-NAD(+) from nicotinate D-ribonucleotide
Step 1 of 1: nicotinate-nucleotide adenylyltransferase (EC 2.7.7.18). Genes: nadD (SAMN04488129_1059, A0A1H7KHH1)
  nicotinate beta-D-ribonucleotide + ATP + H(+) = deamido-NAD(+) + diphosphate [RHEA:22860]

Sub-pathway: NAD(+) from deamido-NAD(+) (L-Gln route)
Step 1 of 1: NAD(+) synthase (glutamine-hydrolyzing) (EC 6.3.5.1). Genes: nadE (SAMN04488129_13311, A0A1H7WH43)
  deamido-NAD(+) + L-glutamine + ATP + H2O = L-glutamate + AMP + diphosphate + NAD(+) + H(+) [RHEA:24384]

Not placed at a step:
Other members. Genes: SAMN04488129_10774 (A0A1H7MUI6)
